A KEGG organism pathway
Organism: Ostrinia furnacalis (Asian corn borer) (Eukaryotes > Animals > Insects > Lepidoptera)
Derived from the reference map by orthology, which does not show that the pathway is active here.

[Interactions and regulation (reference wiring, genes placed by orthology)]
114352886 [NRCAM] binds 114352886 [NRCAM].
114352886 [NRCAM] activates PlexA/PlexB and 114352322 [ANK2]/114353723 [ANK2].
114352322 [ANK2]/114353723 [ANK2] binds kst group (kst, 114360916 [SPTBN1_4_5], beta-Spec, alpha-Spec).
114355341 [PTK2] activates Src64B.
Src64B activates Rho1.
NetA binds 114357785 [UNC5]/114360876 [UNC5]/114365463 [UNC5].
114357785 [UNC5]/114360876 [UNC5]/114365463 [UNC5] activates csw/114361338 [PTPN11].
Src64B activates 114357785 [UNC5]/114360876 [UNC5]/114365463 [UNC5] by phosphorylation.
114355341 [PTK2] activates 114357785 [UNC5]/114360876 [UNC5]/114365463 [UNC5] by phosphorylation.
sl activates D-myo-Inositol 1,4,5-trisphosphate.
cno activates Rap1.
PDZ-GEF activates Rap1.
sli binds 114360222 [ROBO2]/114360228 [ROBO2]/114361039 [ROBO2].
114360222 [ROBO2]/114360228 [ROBO2]/114361039 [ROBO2] activates 114358717 [SRGAP] and 114358466 [ABL1].
114360222 [ROBO2]/114360228 [ROBO2]/114361039 [ROBO2] inhibits Akt.
114358466 [ABL1] inhibits 114359126 [CTNNB1] by phosphorylation.
114358717 [SRGAP] inhibits Cdc42 and Rho1.
Akt inhibits sgg by phosphorylation.
sgg inhibits 114359126 [CTNNB1] by phosphorylation.
Magi activates Rap1.
114358717 [SRGAP] inhibits the complex of 114356161 [MYH9s] + sqh/Mlc-c.
114351799 [WASL] activates 114354791 [ACTB_G1] group (114354791 [ACTB_G1], 114354797 [ACTB_G1], 114358245 [ACTB_G1], 114366695 [ACTB_G1]).
114358009 [EPB41L1_2_3] binds alpha-Spec.
Cdc42 activates IRSp53.
IRSp53 indirectly activates 114354791 [ACTB_G1] group.
Pax inhibits Arf51F/114354850 [ARF6].
Arf51F/114354850 [ARF6] activates Mtl/RhoL/114365888 [RAC1].
114355219 [PTPRF] binds 114355219 [PTPRF].
114355219 [PTPRF] activates Liprin-alpha and the complex of ckn + 114366232 [CASK].
Liprin-alpha activates 114355660 [GRIP]/114365868 [GRIP].
114363475 [LRRC4C] binds 114355219 [PTPRF].
114354619 [NPHS1] binds 114354619 [NPHS1] and rst/114360679 [KIRREL]/114363251 [KIRREL].
rst/114360679 [KIRREL]/114363251 [KIRREL] activates pyd, dock, the complex of par-6 + aPKC and 114366232 [CASK].
dock indirectly activates 114351799 [WASL].
114351799 [WASL] indirectly activates Arpc5 group (Arpc5, Arpc4, Arpc3A, Arpc1, Arp3, Arpc2, 114353840 [ACTR2], 114361213 [ACTR2]).
Arpc5 group activates 114354791 [ACTB_G1] group.
pyd indirectly activates Magi.
Magi activates 114354791 [ACTB_G1] group.
114354619 [NPHS1] activates pyd, dock and the complex of par-6 + aPKC.
rst/114360679 [KIRREL]/114363251 [KIRREL] binds 114354619 [NPHS1] and rst/114360679 [KIRREL]/114363251 [KIRREL].
Rho1 group (Rho1, Mtl, RhoL, 114365888 [RAC1]) indirectly activates 114355341 [PTK2], Pax and 114361676 [MYLK].
Rho1 group activates Actn.
Actn binds 114354791 [ACTB_G1] group.
114354859 [PRKCA]/114354875 [PRKCA] indirectly activates P38mapk and rl.
cno activates Actn, CAP, Vinc/114366662 [VCL] and Cdc42.
Actn activates 114354791 [ACTB_G1] group.
Cdc42 indirectly activates 114349719 [IQGAP1].
Rap1 indirectly activates 114349719 [IQGAP1].
CAP activates 114354791 [ACTB_G1] group.
Vinc/114366662 [VCL] activates 114354791 [ACTB_G1] group.
114366232 [CASK] indirectly activates 114354791 [ACTB_G1] group.
114351212 [MPP6] indirectly activates 114354791 [ACTB_G1] group.
sl indirectly activates Calcium cation.
sl indirectly activates rl.
114358009 [EPB41L1_2_3] indirectly activates 114354791 [ACTB_G1] group.
drk indirectly activates Pi3K21B/Pi3K92E.
Pi3K21B/Pi3K92E indirectly activates Akt.
Vav indirectly activates sl.
Pi3K21B/Pi3K92E indirectly activates Pdk1.
Pdk1 indirectly activates Akt.

[Genes]
114352886: neuroglian [K06756]
114352322: ankyrin-3-like [K09255]
114353723: LOW QUALITY PROTEIN: ankyrin-2-like [K09255]
alpha-Spec (114353820): spectrin alpha chain [K06114]
114360916: spectrin beta chain [K06115]
beta-Spec (114362528): spectrin beta chain isoform X1 [K06115]
kst (114364693): spectrin beta chain, non-erythrocytic 5-like [K06115]
114354791: actin, cytoplasmic A3a [K05692]
114354797: actin-5C [K05692]
114358245: actin, muscle [K05692]
114366695: actin, muscle-type A2 [K05692]
PlexA (114362512): plexin A3 [K06820]
PlexB (114366384): plexin-B [K06820]
114355207: tubulin alpha-1 chain-like [K07374]
Tua2 (114356414): tubulin alpha-1A chain isoform X1 [K07374]
114363268: tubulin alpha chain [K07374]
114365475: tubulin alpha chain-like [K07374]
Tua3 (114366018): tubulin alpha-8 chain-like isoform X1 [K07374]
114351129: tubulin beta chain-like [K07375]
114360985: tubulin beta chain-like [K07375]
114361565: tubulin beta-4B chain [K07375]
114361566: tubulin beta-4B chain-like [K07375]
114361575: tubulin beta chain-like [K07375]
114363231: tubulin beta chain-like isoform X1 [K07375]
114363232: tubulin beta-1 chain-like isoform X1 [K07375]
114363233: tubulin beta-1 chain [K07375]
114363781: tubulin beta chain isoform X1 [K07375]
Cad96Ca (114364010): tyrosine kinase receptor Cad96Ca isoform X1 [K04362; EC 2.7.10.1]
114358009: protein 4.1 homolog isoform X1 [K23961]
Fas2 (114365458): fasciclin-2 isoform X1 [K06491]
114365566: fasciclin-2-like [K06491]
Appl (114362547): amyloid-beta-like protein isoform X1 [K04520]
Nrx-IV (114356444): neurexin-4 [K07380]
shaker (114364835): potassium voltage-gated channel protein Shaker isoform X1 [K04874]
114353311: dynein light chain 2, cytoplasmic isoform X1 [K10418]
NetA (114363625): netrin-B-like isoform X1 [K06843]
114355341: focal adhesion kinase 1-like isoform X1 [K05725; EC 2.7.10.2]
Src64B (114361175): tyrosine-protein kinase Src64B-like [K05704; EC 2.7.10.2]
Rho1 (114350995): ras-like GTP-binding protein Rho1 isoform X1 [K04513]
Cdc42 (114366183): cdc42 homolog [K04393]
Mtl (114360188): ras-related C3 botulinum toxin substrate 1 [K04392]
RhoL (114363530): ras-like GTP-binding protein RhoL [K04392]
114365888: ras-related protein Rac1 [K04392]
sl (114359335): 1-phosphatidylinositol 4,5-bisphosphate phosphodiesterase gamma-1 [K01116; EC 3.1.4.11]
114357785: netrin receptor unc-5-like [K07521]
114360876: netrin receptor UNC5C-like [K07521]
114365463: netrin receptor UNC5B-like [K07521]
114361338: tyrosine-protein phosphatase corkscrew-like [K07293; EC 3.1.3.48]
csw (114362488): tyrosine-protein phosphatase corkscrew [K07293; EC 3.1.3.48]
sli (114350320): protein slit [K06839]
114360222: roundabout homolog 1-like [K06754]
114360228: roundabout homolog 1-like isoform X1 [K06754]
114361039: roundabout homolog 1-like [K06754]
114358717: SLIT-ROBO Rho GTPase-activating protein 3-like [K07526]
114358466: tyrosine-protein kinase Abl-like [K06619; EC 2.7.10.2]
Akt (114351987): RAC serine/threonine-protein kinase [K04456; EC 2.7.11.1]
sgg (114350107): glycogen synthase kinase-3 beta [K03083; EC 2.7.11.26]
114359126: armadillo segment polarity protein [K02105]
114354580: CDK5 and ABL1 enzyme substrate 2 isoform X1 [K28621]
114354619: nephrin-like [K24496]
114351799: wiskott-Aldrich syndrome protein-like [K23612]
114356161: myosin heavy chain, non-muscle isoform X1 [K10352]
sqh (114350899): myosin regulatory light chain sqh [K12757]
Mlc-c (114359900): myosin-2 essential light chain isoform X1 [K12751]
IRSp53 (114358591): uncharacterized protein LOC114358591 isoform X1 [K05627]
Pax (114366068): paxillin isoform X1 [K05760]
Arf51F (114351945): ADP-ribosylation factor 6 [K07941]
114354850: ADP-ribosylation factor 6 [K07941]
114360679: irregular chiasm C-roughest protein-like isoform X1 [K25874]
114363251: irregular chiasm C-roughest protein-like [K25874]
rst (114366465): irregular chiasm C-roughest protein-like [K25874]
pyd (114365412): tight junction protein ZO-1 [K05701]
Magi (114360589): membrane-associated guanylate kinase, WW and PDZ domain-containing protein 1 isoform X1 [K05631]
dock (114364148): cytoplasmic protein NCK1 [K19862]
114353840: actin-related protein 2 [K17260]
114361213: actin-related protein 2 [K17260]
Arp3 (114351227): actin-related protein 3 [K18584]
Arpc1 (114359835): actin-related protein 2/3 complex subunit 1A-A [K05757]
Arpc2 (114352376): actin-related protein 2/3 complex subunit 2 [K05758]
Arpc3A (114361927): actin-related protein 2/3 complex subunit 3 isoform X1 [K05756]
Arpc4 (114358983): actin-related protein 2/3 complex subunit 4 [K05755]
Arpc5 (114360981): actin-related protein 2/3 complex subunit 5-B [K05754]
par-6 (114361604): partitioning defective protein 6 isoform X1 [K06093]
aPKC (114366251): atypical protein kinase C isoform X1 [K06069; EC 2.7.11.13]
114366232: peripheral plasma membrane protein CASK-like [K06103; EC 2.7.11.1]
114354859: protein kinase C, brain isozyme-like [K02677; EC 2.7.11.13]
114354875: protein kinase C, brain isozyme-like isoform X1 [K02677; EC 2.7.11.13]
P38mapk (114351925): mitogen-activated protein kinase p38b-like isoform X1 [K04441; EC 2.7.11.24]
rl (114366530): mitogen-activated protein kinase 1 [K04371; EC 2.7.11.24]
114361676: myosin light chain kinase, smooth muscle-like isoform X1 [K00907; EC 2.7.11.18]
Actn (114350102): alpha-actinin, sarcomeric isoform X1 [K05699]
Dok (114357375): uncharacterized protein LOC114357375 [K20234]
Csk (114356311): tyrosine-protein kinase CSK-like isoform X1 [K05728; EC 2.7.10.4]
Pi3K92E (114366083): phosphatidylinositol 4,5-bisphosphate 3-kinase catalytic subunit delta isoform [K00922; EC 2.7.1.153]
Pi3K21B (114365514): phosphatidylinositol 3-kinase regulatory subunit gamma [K02649]
drk (114351377): protein enhancer of sevenless 2B [K04364]
Pdk1 (114357704): 3-phosphoinositide-dependent protein kinase 1 isoform X1 [K06276; EC 2.7.11.1]
114351078: integrin alpha-PS3-like [K06483]
mys (114353150): integrin beta-PS [K05719]
cno (114358933): afadin isoform X1 [K05702]
PDZ-GEF (114352253): rap guanine nucleotide exchange factor 2 [K08018]
Rap1 (114363770): ras-related protein Rap1 [K04353]
Patj (114349863): patj homolog [K06095]
114355219: tyrosine-protein phosphatase Lar isoform X1 [K05695; EC 3.1.3.48]
114363475: uncharacterized protein LOC114363475 [K07523]
Nlg3 (114350610): neuroligin-4, Y-linked isoform X1 [K07378]
114352296: neuroligin-1-like [K07378]
114359629: neuroligin-4, Y-linked-like [K07378]
114363731: neuroligin-4, Y-linked-like [K07378]
114364762: neuroligin-1-like [K07378]
Liprin-alpha (114358230): liprin-alpha-3-like [K26226]
114355660: glutamate receptor-interacting protein 1-like [K20251]
114365868: glutamate receptor-interacting protein 1-like [K20251]
ckn (114365936): caskin-2 isoform X1 [K21952]
114361026: metastasis suppressor protein 1-like isoform X1 [K20128]
CAP (114365687): sorbin and SH3 domain-containing protein 1 isoform X1 [K06086]
Vinc (114361350): vinculin [K05700]
114366662: vinculin-like isoform X1 [K05700]
114349719: ras GTPase-activating-like protein IQGAP1 [K16848]
114351212: MAGUK p55 subfamily member 6-like [K28619]
Vav (114351657): protein vav isoform X1 [K05730]
Arr2 (114360878): arrestin homolog [K13805]
Dsor1 (114362094): dual specificity mitogen-activated protein kinase kinase dSOR1 [K04368; EC 2.7.12.2]
114364070: TNF receptor-associated factor 4-like [K03175; EC 2.3.2.27]

The pathway described above: IgSF CAM signaling - Ostrinia furnacalis (Asian corn borer)
KEGG pathway ofu04517
